YL32 (AGStecher/OMM12-Resource): suberin monomers biosynthesis
Organism: Enterocloster clostridioformis
47 reactions.

1. Butanoate:CoA ligase (AMP-forming), EC 6.2.1.3
   ATP + CoA + Butyrate → PPi + H+ + AMP + Butyryl-CoA  (cytosol)

2. FACOAL140(ISO), EC 6.2.1.3
   ATP + CoA + fa1 → PPi + AMP + fa1coa  (cytosol)

3. FACOAL150(anteiso), EC 6.2.1.3
   ATP + CoA + fa4 → PPi + AMP + fa4coa  (cytosol)

4. FACOAL150(ISO), EC 6.2.1.3
   ATP + CoA + fa3 → PPi + AMP + fa3coa  (cytosol)

5. FACOAL160(ISO), EC 6.2.1.3
   ATP + CoA + fa6 → PPi + AMP + fa6coa  (cytosol)

6. FACOAL170(anteiso), EC 6.2.1.3
   ATP + CoA + fa12 → PPi + AMP + fa12coa  (cytosol)

7. FACOAL170(ISO), EC 6.2.1.3
   ATP + CoA + fa11 → PPi + AMP + fa11coa  (cytosol)

8. fatty-acid-CoA ligase (decanoate transport via vectoral Co-A coupling), EC 6.2.1.3
   ATP [cytosol] + CoA [cytosol] + H+ [extracellular space] + Decanoate [extracellular space] → PPi [cytosol] + 2 H+ [cytosol] + AMP [cytosol] + Decanoyl-CoA [cytosol]

9. decanoyl-CoA hydrolase, EC 3.1.2.2
   H2O + Decanoyl-CoA → H+ + CoA + Decanoate  (cytosol)

10. fatty-acid--CoA ligase (decanoate), peroxisomal, EC 6.2.1.3
   ATP + CoA + Decanoate → PPi + H+ + AMP + Decanoyl-CoA  (cytosol)

11. fatty-acid-CoA ligase (dodecanoate transport via vectoral Co-A coupling), EC 6.2.1.3
   ATP [cytosol] + CoA [cytosol] + H+ [extracellular space] + ddca [extracellular space] → PPi [cytosol] + 2 H+ [cytosol] + AMP [cytosol] + Lauroyl-CoA [cytosol]

12. lauroyl-CoA hydrolase, EC 3.1.2.2
   H2O + Lauroyl-CoA → H+ + CoA + ddca  (cytosol)

13. acyl-coenzyme A ligase, EC 6.2.1.3
   ATP + CoA + ddca → PPi + H+ + AMP + Lauroyl-CoA  (cytosol)

14. fatty-acid-CoA ligase (tetradecanoate transport via vectoral Co-A coupling), EC 6.2.1.3
   ATP [cytosol] + CoA [cytosol] + H+ [extracellular space] + Myristic acid [extracellular space] → PPi [cytosol] + 2 H+ [cytosol] + AMP [cytosol] + Myristoyl-CoA [cytosol]

15. myristoyl-CoA hydrolase, EC 3.1.2.2
   H2O + Myristoyl-CoA → H+ + CoA + Myristic acid  (cytosol)

16. acyl-coenzyme A ligase, EC 6.2.1.3
   ATP + CoA + Myristic acid → PPi + H+ + AMP + Myristoyl-CoA  (cytosol)

17. fatty-acid-CoA ligase (tetradecenoate transport via vectoral Co-A coupling), EC 6.2.1.3
   ATP [cytosol] + CoA [cytosol] + H+ [extracellular space] + tetradecenoate [extracellular space] → PPi [cytosol] + H+ [cytosol] + AMP [cytosol] + Tetradecenoyl-CoA [cytosol]

18. fatty-acid-CoA ligase (hexadecanoate transport via vectoral Co-A coupling), EC 6.2.1.3
   ATP [cytosol] + CoA [cytosol] + H+ [extracellular space] + Palmitate [extracellular space] → PPi [cytosol] + 2 H+ [cytosol] + AMP [cytosol] + Palmitoyl-CoA [cytosol]

19. Palmitoyl-CoA hydrolase, EC 3.1.2.2
   H2O + Palmitoyl-CoA → H+ + CoA + Palmitate  (cytosol)

20. Palmitate:CoA ligase (AMP-forming), EC 6.2.1.3
   ATP + CoA + Palmitate → PPi + H+ + AMP + Palmitoyl-CoA  (cytosol)

21. fatty-acid-CoA ligase (hexadecenoate transport via vectoral Co-A coupling), EC 6.2.1.3
   ATP [cytosol] + CoA [cytosol] + H+ [extracellular space] + hexadecenoate [extracellular space] → PPi [cytosol] + H+ [cytosol] + AMP [cytosol] + Hexadecenoyl-CoA [cytosol]

22. fatty-acid-CoA ligase (octadecanoate transport via vectoral Co-A coupling), EC 6.2.1.3
   ATP [cytosol] + CoA [cytosol] + H+ [extracellular space] + ocdca [extracellular space] → PPi [cytosol] + 2 H+ [cytosol] + AMP [cytosol] + strcoa [cytosol]

23. Stearoyl-CoA hydrolase, EC 3.1.2.2
   H2O + strcoa → H+ + CoA + ocdca  (cytosol)

24. acyl-coenzyme A ligase, EC 6.2.1.3
   ATP + CoA + ocdca → PPi + H+ + AMP + strcoa  (cytosol)

25. fatty-acid-CoA ligase (octadecenoate transport via vectoral Co-A coupling), EC 6.2.1.3
   ATP [cytosol] + CoA [cytosol] + H+ [extracellular space] + octadecenoate [extracellular space] → PPi [cytosol] + H+ [cytosol] + AMP [cytosol] + Octadecenoyl-CoA [cytosol]

26. fatty-acid-CoA ligase (hexanoate transport via vectoral Co-A coupling), EC 6.2.1.3
   ATP [cytosol] + CoA [cytosol] + H+ [extracellular space] + Hexanoate [extracellular space] → PPi [cytosol] + 2 H+ [cytosol] + AMP [cytosol] + Hexanoyl-CoA [cytosol]

27. fatty-acid-CoA ligase (octanoate transport via vectoral Co-A coupling), EC 6.2.1.3
   ATP [cytosol] + CoA [cytosol] + H+ [extracellular space] + octanoate [extracellular space] → PPi [cytosol] + 2 H+ [cytosol] + AMP [cytosol] + Octanoyl-CoA [cytosol]

28. octanoyl-CoA ligase, EC 6.2.1.3
   ATP + CoA + octanoate → PPi + H+ + AMP + Octanoyl-CoA  (cytosol)

29. fatty-acid--CoA ligase (octadecynoate), EC 6.2.1.3
   ATP + CoA + octadecynoate → PPi + AMP + Octadecynoyl-CoA  (cytosol)

30. fatty-acid--CoA ligase (Iso-C16:1), EC 6.2.1.3
   ATP + CoA + Fatty acid (Iso-C16:1) ⇌ PPi + H+ + AMP + Iso-C16:1 CoA  (cytosol)

31. fatty-acid--CoA ligase (anteiso-C17:1), EC 6.2.1.3
   ATP + CoA + Fatty acid (Anteiso-C17:1) ⇌ PPi + H+ + AMP + Anteiso-C17:1 CoA  (cytosol)

32. fatty-acid--CoA ligase (Iso-C17:1), EC 6.2.1.3
   ATP + CoA + Fatty acid (Iso-C17:1) ⇌ PPi + H+ + AMP + Iso-C17:1 CoA  (cytosol)

33. fatty-acid--CoA ligase (Iso-C14:0), EC 6.2.1.3
   ATP + CoA + fa1 → PPi + AMP + Iso-C14:0 CoA  (cytosol)

34. fatty-acid--CoA ligase (anteiso-C15:0), EC 6.2.1.3
   ATP + CoA + fa4 → PPi + AMP + Anteiso-C15:0 CoA  (cytosol)

35. fatty-acid--CoA ligase (Iso-C15:0), EC 6.2.1.3
   ATP + CoA + fa3 → PPi + AMP + Iso-C15:0 CoA  (cytosol)

36. fatty-acid--CoA ligase (Iso-C16:0), EC 6.2.1.3
   ATP + CoA + fa6 → PPi + AMP + Iso-C16:0 CoA  (cytosol)

37. fatty-acid--CoA ligase (Iso-C17:0), EC 6.2.1.3
   ATP + CoA + fa11 → PPi + AMP + Iso-C17:0 CoA  (cytosol)

38. Icosanoyl-CoA hydrolase, EC 3.1.2.2
   H2O + Icosanoyl-CoA → 2 H+ + CoA + Arachidic acid  (cytosol)

39. Oleoyl-CoA hydrolase, EC 3.1.2.2
   H2O + Oleoyl-CoA → H+ + CoA + Oleate  (cytosol)

40. acyl coa transferase (c18:1(c9)), EC 6.2.1.3
   ATP + CoA + Oleate → PPi + H+ + AMP + cis-octadec-9-enoyl-coa  (cytosol)

41. Linoleoyl-CoA hydrolase, EC 3.1.2.2
   H2O + Linoleoyl-CoA → 2 H+ + CoA + Linoleate  (cytosol)

42. rxn11713, EC 3.1.2.2
   H2O + alpha-Linolenoyl-CoA → 2 H+ + CoA + Linolenate  (cytosol)

43. rxn11714, EC 3.1.2.2
   H2O + (5Z,8Z,11Z,14Z,17Z)-Icosapentaenoyl-CoA → 2 H+ + CoA + Eicosapentaenoic acid  (cytosol)

44. rxn11715, EC 3.1.2.2
   H2O + (4Z,7Z,10Z,13Z,16Z,19Z)-Docosahexaenoyl-CoA → 2 H+ + CoA + Docosahexaenoic acid  (cytosol)

45. rxn11716, EC 3.1.2.2
   H2O + gamma-Linolenoyl-CoA → 2 H+ + CoA + Gamolenic acid  (cytosol)

46. rxn11717, EC 3.1.2.2
   H2O + 8,11,14-Icosatrienoyl-CoA → 2 H+ + CoA + 8,11,14-Icosatrienoate  (cytosol)

47. rxn11718, EC 3.1.2.2
   H2O + Arachidonyl-CoA → 2 H+ + CoA + Arachidonate  (cytosol)